(R)-pantothenate biosynthesis in Malaciobacter pacificus

Class: Cofactor biosynthesis. Proteins placed by automatic annotation (unreviewed entries).

Sub-pathway: (R)-pantoate from 3-methyl-2-oxobutanoate
Step 1 of 2: 3-methyl-2-oxobutanoate hydroxymethyltransferase (EC 2.1.2.11). Genes: panB (APAC_2020, A0A5C2HFA5)
  (6R)-5,10-methylene-5,6,7,8-tetrahydrofolate + 3-methyl-2-oxobutanoate + H2O = 2-dehydropantoate + (6S)-5,6,7,8-tetrahydrofolate [RHEA:11824]
Step 2 of 2: 2-dehydropantoate 2-reductase (EC 1.1.1.169). Genes: panE (APAC_0259, A0A5C2HAT9)
  (R)-pantoate + NADP(+) = 2-dehydropantoate + NADPH + H(+) [RHEA:16233]

Sub-pathway: beta-alanine from L-aspartate
Step 1 of 1: aspartate 1-decarboxylase (EC 4.1.1.11). Genes: panD (APAC_0469, A0A5C2H602)
  L-aspartate + H(+) = beta-alanine + CO2 [RHEA:19497]

Sub-pathway: (R)-pantothenate from (R)-pantoate and beta-alanine
Step 1 of 1: pantoate--beta-alanine ligase (AMP-forming) (EC 6.3.2.1). Genes: panC (APAC_2312, A0A5C2HG25)
  (R)-pantoate + beta-alanine + ATP = (R)-pantothenate + AMP + diphosphate + H(+) [RHEA:10912]
